L-leucine biosynthesis in Cellulomonas composti

Class: Amino-acid biosynthesis. Proteins placed by automatic annotation (unreviewed entries).

Sub-pathway: L-leucine from 3-methyl-2-oxobutanoate
Step 1 of 4: 2-isopropylmalate synthase (EC 2.3.3.13). Genes: leuA (CCO02nite_13880, A0A511J9R7)
  3-methyl-2-oxobutanoate + acetyl-CoA + H2O = (2S)-2-isopropylmalate + CoA + H(+) [RHEA:21524]
Step 2 of 4: 3-isopropylmalate dehydratase (EC 4.2.1.33). Genes: leuD (CCO02nite_17790, A0A511JAU9), leuC (CCO02nite_17800, A0A511JAV7)
  (2R,3S)-3-isopropylmalate = (2S)-2-isopropylmalate [RHEA:32287]
Step 3 of 4: 3-isopropylmalate dehydrogenase (EC 1.1.1.85). Genes: leuB (CCO02nite_21650, A0A511JBZ3)
  (2R,3S)-3-isopropylmalate + NAD(+) = 4-methyl-2-oxopentanoate + CO2 + NADH [RHEA:32271]
Step 4 of 4: branched-chain-amino-acid transaminase (EC 2.6.1.42). Genes: ilvE (CCO02nite_21640, A0A511JBZ5)
  L-leucine + 2-oxoglutarate = 4-methyl-2-oxopentanoate + L-glutamate [RHEA:18321]
  L-isoleucine + 2-oxoglutarate = (S)-3-methyl-2-oxopentanoate + L-glutamate [RHEA:24801]
  L-valine + 2-oxoglutarate = 3-methyl-2-oxobutanoate + L-glutamate [RHEA:24813]
Step 4 of 4: branched-chain-amino-acid transaminase (EC 2.6.1.42). Genes: ilvE (CCO02nite_26450, A0A511JDA5)
  L-leucine + 2-oxoglutarate = 4-methyl-2-oxopentanoate + L-glutamate [RHEA:18321]
  L-valine + 2-oxoglutarate = 3-methyl-2-oxobutanoate + L-glutamate [RHEA:24813]
  L-isoleucine + 2-oxoglutarate = (S)-3-methyl-2-oxopentanoate + L-glutamate [RHEA:24801]
